# Coenzyme metabolism > iron-sulfur cluster assembly machinery > mitochondrial ISC system > assembly phase > assembly factor (ISD11)

Organism: Eucalyptus grandis
Source: MapMan bin assignment (PLAZA 5.0)

Genes assigned to this bin (1):
- LOC104420286 (protein ISD11)

Identifier: 7.11.2.1.4
Parent bin: Coenzyme metabolism > iron-sulfur cluster assembly machinery > mitochondrial ISC system > assembly phase
